GDP-alpha-D-mannose biosynthesis in Thioflexithrix psekupsensis

Class: Nucleotide-sugar biosynthesis. Proteins placed by automatic annotation (unreviewed entries).

Sub-pathway: GDP-alpha-D-mannose from alpha-D-mannose 1-phosphate (GTP route)
Step 1 of 1: mannose-1-phosphate guanylyltransferase (EC 2.7.7.13). Genes: TPSD3_13880 (A0A251X5J6)
  alpha-D-mannose 1-phosphate + GTP + H(+) = GDP-alpha-D-mannose + diphosphate [RHEA:15229]
